Protein lipoylation via endogenous pathway in Sphingobium indicum UT26S

Class: Protein modification. Proteins placed by automatic annotation (unreviewed entries).

Sub-pathway: protein N(6)-(lipoyl)lysine from octanoyl-[acyl-carrier-protein]
Step 1 of 2: lipoyl(octanoyl) transferase (EC 2.3.1.181). Genes: lipB (SJA_C1-30580, D4Z5L0)
  octanoyl-[ACP] + L-lysyl-[protein] = N(6)-octanoyl-L-lysyl-[protein] + holo-[ACP] + H(+) [RHEA:17665]
Step 2 of 2: lipoyl synthase (EC 2.8.1.8). Genes: lipA (SJA_C1-16790, D4Z1N1)
  [[Fe-S] cluster scaffold protein carrying a second [4Fe-4S](2+) cluster] + N(6)-octanoyl-L-lysyl-[protein] + 2 oxidized [2Fe-2S]-[ferredoxin] + 2 S-adenosyl-L-methionine + 4 H(+) = [[Fe-S] cluster scaffold protein] + N(6)-[(R)-dihydrolipoyl]-L-lysyl-[protein] + 4 Fe(3+) + 2 hydrogen sulfide + 2 5'-deoxyadenosine + 2 L-methionine + 2 reduced [2Fe-2S]-[ferredoxin] [RHEA:16585]
